7-cyano-7-deazaguanine biosynthesis in Enterovibrio nigricans DSM 22720

Class: Purine metabolism. Proteins placed by automatic annotation (unreviewed entries).

Member: 6-carboxytetrahydropterin synthase (EC 4.1.2.50). Genes: SAMN02745132_03619 (A0A1T4VBV7)
  7,8-dihydroneopterin 3'-triphosphate + H2O = 6-carboxy-5,6,7,8-tetrahydropterin + triphosphate + acetaldehyde + 2 H(+) [RHEA:27966]
Member: 7-carboxy-7-deazaguanine synthase (EC 4.3.99.3). Genes: queE (SAMN02745132_03620, A0A1T4VD01)
  6-carboxy-5,6,7,8-tetrahydropterin + H(+) = 7-carboxy-7-carbaguanine + NH4(+) [RHEA:27974]
Member: 7-cyano-7-deazaguanine synthase (EC 6.3.4.20). Genes: queC (SAMN02745132_02024, A0A1T4UMD3)
  7-carboxy-7-carbaguanine + NH4(+) + 2 ATP = 7-cyano-7-carbaguanine + 2 AMP + 2 diphosphate + 2 H(+) [RHEA:27982]
